L-proline biosynthesis in Drechslerella stenobrocha 248

Class: Amino-acid biosynthesis. Proteins placed by automatic annotation (unreviewed entries).

Sub-pathway: L-glutamate 5-semialdehyde from L-glutamate
Step 2 of 2: glutamate-5-semialdehyde dehydrogenase (EC 1.2.1.41). Genes: DRE_01027 (W7HYG0)
  L-glutamate 5-semialdehyde + phosphate + NADP(+) = L-glutamyl 5-phosphate + NADPH + H(+) [RHEA:19541]

Sub-pathway: L-glutamate 5-semialdehyde from L-ornithine
Step 1 of 1: ornithine aminotransferase (EC 2.6.1.13). Genes: DRE_06599 (W7I6U4)
  a 2-oxocarboxylate + L-ornithine = L-glutamate 5-semialdehyde + an L-alpha-amino acid [RHEA:13877]

Sub-pathway: L-proline from L-glutamate 5-semialdehyde
Step 1 of 1: pyrroline-5-carboxylate reductase (EC 1.5.1.2). Genes: DRE_06765 (W7HWR3)
  L-proline + NADP(+) = (S)-1-pyrroline-5-carboxylate + NADPH + 2 H(+) [RHEA:14109]
